A KEGG organism pathway
Organism: Vagococcus coleopterorum (Prokaryotes > Bacteria > Bacilli > Vagococcus)
Genes are placed on KEGG's reference pathway by orthology. The organism may not use every step.
Only part of this genome's gene assignments is listed here.

[Interactions and regulation (reference wiring, genes placed by orthology)]
Key: -> activation, -| inhibition, => induced expression, =| repressed expression, --- binding, -+- dissociation, ..> indirect effect, -/- lost interaction, ... state change.
Orthophosphate is linked to the complex of pstB + pstA + pstC + pstS (relation type not given)
Teichoic acid is linked to G7081_00370 [tagH] (relation type not given)
Spermidine/Putrescine is linked to the complex of G7081_01805 [potA] + G7081_01790 [potD] (relation type not given)
Fe3+ is linked to the complex of G7081_00445 [afuC] + G7081_00440 [afuB] (relation type not given)
L-Arginine/L-Lysine/L-Histidine is linked to G7081_03615 [artR] (relation type not given)
Betaine/Choline/L-Proline is linked to the complex of G7081_03225 [proV] + G7081_03230 [proW] (relation type not given)
Manganese is linked to G7081_00605 [mntA] (relation type not given)
Adenosine/Inosine/Uridine is linked to the complex of G7081_02090 [nupA] + G7081_02085 [nupB] (relation type not given)
Zinc cation is linked to G7081_01780 [znuC] (relation type not given)
Biotin is linked to G7081_01865 [ecfT] (relation type not given)

[Genes]
G7081_03225: glycine betaine\/L-proline ABC transporter ATP-binding protein [K02000; EC 7.6.2.9]
G7081_03230: ABC transporter permease subunit [K02001]
G7081_00445: ABC transporter ATP-binding protein [K02010; EC 7.2.2.7]
G7081_00440: iron ABC transporter permease [K02011]
pstB (G7081_05015): phosphate ABC transporter ATP-binding protein [K02036; EC 7.3.2.1]
pstB (G7081_05020): phosphate ABC transporter ATP-binding protein [K02036; EC 7.3.2.1]
pstC (G7081_05005): phosphate transport system permease protein [K02037]
pstA (G7081_05010): phosphate transport system permease protein [K02038]
pstS (G7081_05000): phosphate transport system substrate-binding protein [K02040]
rbsD (G7081_01835): D-ribose pyranase [K06726; EC 5.4.99.62]
G7081_00370: ABC transporter ATP-binding protein [K09693; EC 7.5.2.4]
ftsE (G7081_05380): cell division transport system ATP-binding protein [K09812]
G7081_01780: metal ABC transporter ATP-binding protein [K09817; EC 7.2.2.20]
G7081_01790: ABC transporter substrate-binding protein [K11069]
G7081_01805: ABC transporter ATP-binding protein [K11072; EC 7.6.2.11]
cydC (G7081_02405): ATP-binding cassette, subfamily C, bacterial CydC [K16012]
cydD (G7081_02400): ATP-binding cassette, subfamily C, bacterial CydD [K16013]
G7081_01865: energy-coupling factor transporter transmembrane protein EcfT [K16785]
G7081_00605: metal ABC transporter ATP-binding protein [K19973; EC 7.2.2.5]
G7081_03615: amino acid ABC transporter ATP-binding protein [K23060; EC 7.4.2.1]
G7081_02085: ABC transporter permease [K23535]
G7081_02090: ABC transporter ATP-binding protein [K23537]

The pathway described above: ABC transporters - Vagococcus coleopterorum
KEGG pathway vah02010
Class: Environmental Information Processing > Membrane transport

The ATP-binding cassette (ABC) transporters form one of the largest known protein families, and are widespread in bacteria, archaea, and eukaryotes. They couple ATP hydrolysis to active transport of a wide variety of substrates such as ions, sugars, lipids, sterols, peptides, proteins, and drugs. The structure of a prokaryotic ABC transporter usually consists of three components; typically two integral membrane proteins each having six transmembrane segments, two peripheral proteins that bind and hydrolyze ATP, and a periplasmic (or lipoprotein) substrate-binding protein. Many of the genes for the three components form operons as in fact observed in many bacterial and archaeal genomes. On the other hand, in a typical eukaryotic ABC transporter, the membrane spanning protein and the ATP-binding protein are fused, forming a multi-domain protein with the membrane-spanning domain (MSD) and the nucleotide-binding domain (NBD).
